Solute transport > channels > VIC superfamily
Lotus japonicus, MapMan bin assignment (PLAZA 5.0)

Identifier: 24.3.2
Parent bin: Solute transport > channels
Child terms with annotated genes: Solute transport > channels > VIC superfamily > voltage-gated calcium cation channel (TPC) (1); Solute transport > channels > VIC superfamily > voltage-gated potassium cation channel (AKT/SKOR/GORK) (10); Solute transport > channels > VIC superfamily > voltage-gated potassium cation channel (TPK/KCO) (7); Solute transport > channels > VIC superfamily > cyclic nucleotide-gated cation channel (CNGC) (22); Solute transport > channels > VIC superfamily > cation channel (DMI1) (3)

Solute transport > channels > VIC superfamily > voltage-gated calcium cation channel (TPC) (1):
Lj3g0012901

Solute transport > channels > VIC superfamily > voltage-gated potassium cation channel (AKT/SKOR/GORK) (10):
Lj1g0008368, Lj1g0022933, Lj3g0011578, Lj3g0022335, Lj4g0011866, Lj5g0012999, Lj6g0001939, Lj6g0008381, Lj6g0025036, LjContig00141g0009685

Solute transport > channels > VIC superfamily > voltage-gated potassium cation channel (TPK/KCO) (7):
Lj4g0010431 LjContig00081g0008736 Lj1g0028166 Lj6g0025644 LjContig00049g0028197 Lj4g0002058 LjContig00141g0013169

Solute transport > channels > VIC superfamily > cyclic nucleotide-gated cation channel (CNGC) (22):
Lj2g0022864, Lj3g0006951, Lj3g0028081, Lj1g0004395, Lj4g0011868, Lj3g0025206, Lj6g0014361, Lj1g0002587, Lj3g0025286, Lj1g0025664, Lj2g0010417, Lj1g0018172, Lj1g0007218, Lj3g0026637, Lj6g0009406, Lj2g0017362, Lj1g0022232, Lj2g0005564, Lj3g0019849, Lj2g0007490, Lj5g0009358, Lj1g0013563

Solute transport > channels > VIC superfamily > cation channel (DMI1) (3):
Lj1g0001992, Lj5g0007630, Lj6g0022277
